Organism: Acetilactobacillus jinshanensis. Proteins placed by automatic annotation (unreviewed entries).

Sub-pathway: FMN from riboflavin (ATP route)
Step 1 of 1: riboflavin kinase (EC 2.7.1.26); FAD synthase (EC 2.7.7.2). Genes: ribF (ELX58_02085, A0A4P6ZKK4)
  riboflavin + ATP = FMN + ADP + H(+) [RHEA:14357]
  FMN + ATP + H(+) = FAD + diphosphate [RHEA:17237]

Pathway: FMN biosynthesis (cofactor biosynthesis) in Acetilactobacillus jinshanensis.
